Organism: Methylophilus rhizosphaerae. Proteins placed by automatic annotation (unreviewed entries).

Sub-pathway: 2-oxobutanoate from L-threonine
Step 1 of 1: threonine ammonia-lyase (EC 4.3.1.19). Genes: ilvA (SAMN05192566_1378, A0A1G9CBY7)
  L-threonine = 2-oxobutanoate + NH4(+) [RHEA:22108]

Sub-pathway: 2-oxobutanoate from pyruvate
Step 1 of 3: (R)-citramalate synthase (EC 2.3.3.21). Genes: SAMN05192566_0078 (A0A1G8Z6G9)
  pyruvate + acetyl-CoA + H2O = (3R)-citramalate + CoA + H(+) [RHEA:19045]

Sub-pathway: L-isoleucine from 2-oxobutanoate
Step 1 of 4: acetolactate synthase (EC 2.2.1.6). Genes: SAMN05192566_1705 (A0A1G9CZI9), SAMN05192566_1706 (A0A1G9CZS1)
  2 pyruvate + H(+) = (2S)-2-acetolactate + CO2 [RHEA:25249]
Step 2 of 4: ketol-acid reductoisomerase (NADP(+)) (EC 1.1.1.86); ketol-acid reductoisomerase [NAD(P)(+)] (EC 1.1.1.383). Genes: ilvC (SAMN05192566_1704, A0A1G9CZI5)
  (2R)-2,3-dihydroxy-3-methylbutanoate + NADP(+) = (2S)-2-acetolactate + NADPH + H(+) [RHEA:22068]
  (2R,3R)-2,3-dihydroxy-3-methylpentanoate + NADP(+) = (S)-2-ethyl-2-hydroxy-3-oxobutanoate + NADPH + H(+) [RHEA:13493]
Step 3 of 4: dihydroxy-acid dehydratase (EC 4.2.1.9). Genes: ilvD (SAMN05192566_2617, A0A1G9F4R3)
  (2R)-2,3-dihydroxy-3-methylbutanoate = 3-methyl-2-oxobutanoate + H2O [RHEA:24809]
  (2R,3R)-2,3-dihydroxy-3-methylpentanoate = (S)-3-methyl-2-oxopentanoate + H2O [RHEA:27694]
Step 4 of 4: branched-chain-amino-acid transaminase (EC 2.6.1.42). Genes: ilvE (SAMN05192566_1781, A0A1G9D4N9)
  L-isoleucine + 2-oxoglutarate = (S)-3-methyl-2-oxopentanoate + L-glutamate [RHEA:24801]
  L-leucine + 2-oxoglutarate = 4-methyl-2-oxopentanoate + L-glutamate [RHEA:18321]
  L-valine + 2-oxoglutarate = 3-methyl-2-oxobutanoate + L-glutamate [RHEA:24813]

Pathway: L-isoleucine biosynthesis (amino-acid biosynthesis) in Methylophilus rhizosphaerae.
